Organism: Aerococcus suis. Proteins placed by automatic annotation (unreviewed entries).

Sub-pathway: acetyl-CoA from acetate
Step 1 of 2: acetate kinase (EC 2.7.2.1). Genes: ackA (SAMN04487984_0378, A0A1W1Y5T4)
  acetate + ATP = acetyl phosphate + ADP [RHEA:11352]

Pathway: acetyl-CoA biosynthesis (metabolic intermediate biosynthesis) in Aerococcus suis.
